Cysteine Metabolism in Aquaspirillum serpens DSM 68
Subsystem of EMBL GEMs Aquaspirillum serpens DSM 68, a genome-scale metabolic model of Aquaspirillum serpens DSM 68. It holds 11 reactions and 16 genes.
The model file names no subsystems; reactions are grouped by the subsystem or pathway that their identifiers have in BiGG, VMH, KEGG or MetaCyc, so a group may be only a fragment of its pathway.

1. Alanyl aminopeptidase (cys-gly), EC 3.4.13.18
   Cys-Gly + H2O → L-Cysteine + Glycine  (cytosol)
   Genes: WP_022652949.1 or WP_022653107.1 or WP_022653981.1

2. Cysteine Desulfhydrase, EC 4.4.1.8
   L-Cysteine + H2O → Hydrogen sulfide + Ammonium + Pyruvate  (cytosol)
   Genes: WP_022654115.1

3. Cysteine synthase, EC 2.5.1.65
   O-Acetyl-L-serine + Hydrogen sulfide → Acetate + L-Cysteine + H+  (cytosol)
   Genes: WP_022652646.1 or WP_022654167.1

4. Cysteine desulfurase
   L-Cysteine → L-Alanine + Sulfur  (cytosol)
   Genes: WP_022652949.1

5. Sulfate adenyltransferase, EC 2.7.7.4
   ATP + GTP + H2O + Sulfate → Adenosine 5'-phosphosulfate + GDP + Phosphate + Diphosphate  (cytosol)
   Genes: WP_022653948.1 or (WP_022654702.1 and WP_081642778.1)

6. Adenylyl-sulfate kinase, EC 2.7.1.25
   Adenosine 5'-phosphosulfate + ATP → ADP + H+ + 3'-Phosphoadenylyl sulfate  (cytosol)
   Genes: WP_022653237.1

7. Phosphoadenylyl-sulfate reductase (thioredoxin), EC 1.8.4.8
   3'-Phosphoadenylyl sulfate + Reduced thioredoxin → 2 H+ + Adenosine 3',5'-bisphosphate + Sulfite + Oxidized thioredoxin  (cytosol)
   Genes: WP_022653887.1 or WP_022654200.1

8. 3',5'-bisphosphate nucleotidase, EC 3.1.3.7
   H2O + Adenosine 3',5'-bisphosphate → AMP + Phosphate  (cytosol)

9. Phosphoadenylyl-sulfate reductase (glutaredoxin), EC 1.8.4.8
   Glutaredoxin (reduced) + 3'-Phosphoadenylyl sulfate → Glutaredoxin (oxidized) + 2 H+ + Adenosine 3',5'-bisphosphate + Sulfite  (cytosol)
   Genes: WP_022652441.1 or WP_022653438.1

10. Serine O-acetyltransferase, EC 2.3.1.30
   Acetyl-CoA + L-Serine ⇌ O-Acetyl-L-serine + CoA  (cytosol)
   Genes: WP_022653846.1

11. O-acetyl-L-serine sulfhydrylase, EC 2.5.1.47
   O-Acetyl-L-serine + Thiosulfate → Acetate + S-Sulfo-L-cysteine  (cytosol)
   Genes: WP_022653126.1